Pyridoxal 5'-phosphate salvage in Fusarium euwallaceae

Class: Cofactor metabolism. Proteins placed by automatic annotation (unreviewed entries).

Other members. Genes: BHE90_002618 (A0A430M4P1)
